Thiamine diphosphate biosynthesis in Mycolicibacterium aurum

Class: Cofactor biosynthesis. Proteins placed by automatic annotation (unreviewed entries).

Sub-pathway: 4-amino-2-methyl-5-diphosphomethylpyrimidine from 5-amino-1-(5-phospho-D-ribosyl)imidazole
Step 2 of 3: hydroxymethylpyrimidine kinase (EC 2.7.1.49); phosphooxymethylpyrimidine kinase (EC 2.7.4.7). Genes: pdxK_2 (NCTC10437_02799, A0A3S4VN71), pdxK_1 (NCTC10437_00577, A0A448IGJ6)
  4-amino-5-hydroxymethyl-2-methylpyrimidine + ATP = 4-amino-2-methyl-5-(phosphooxymethyl)pyrimidine + ADP + H(+) [RHEA:23096]
  4-amino-2-methyl-5-(phosphooxymethyl)pyrimidine + ATP = 4-amino-2-methyl-5-(diphosphooxymethyl)pyrimidine + ADP [RHEA:19893]

Sub-pathway: thiamine phosphate from 4-amino-2-methyl-5-diphosphomethylpyrimidine and 4-methyl-5-(2-phosphoethyl)-thiazole
Step 1 of 1: thiamine phosphate synthase (EC 2.5.1.3). Genes: thiE (NCTC10437_00547, A0A448IG82)
  4-methyl-5-(2-phosphooxyethyl)-thiazole + 4-amino-2-methyl-5-(diphosphooxymethyl)pyrimidine + H(+) = thiamine phosphate + diphosphate [RHEA:22328]
  2-[(2R,5Z)-2-carboxy-4-methylthiazol-5(2H)-ylidene]ethyl phosphate + 4-amino-2-methyl-5-(diphosphooxymethyl)pyrimidine + 2 H(+) = thiamine phosphate + CO2 + diphosphate [RHEA:47844]
  2-(2-carboxy-4-methylthiazol-5-yl)ethyl phosphate + 4-amino-2-methyl-5-(diphosphooxymethyl)pyrimidine + 2 H(+) = thiamine phosphate + CO2 + diphosphate [RHEA:47848]

Sub-pathway: thiamine diphosphate from thiamine phosphate
Step 1 of 1: thiamine-phosphate kinase (EC 2.7.4.16). Genes: thiL (NCTC10437_01999, A0A3S4RLH1)
  thiamine phosphate + ATP = thiamine diphosphate + ADP [RHEA:15913]

Not placed at a step:
Member: thiazole synthase (EC 2.8.1.10). Genes: thiG (NCTC10437_00550, A0A448IG39)
  [ThiS sulfur-carrier protein]-C-terminal-Gly-aminoethanethioate + 2-iminoacetate + 1-deoxy-D-xylulose 5-phosphate = [ThiS sulfur-carrier protein]-C-terminal Gly-Gly + 2-[(2R,5Z)-2-carboxy-4-methylthiazol-5(2H)-ylidene]ethyl phosphate + 2 H2O + H(+) [RHEA:26297]
Member: aminopyrimidine aminohydrolase (EC 3.5.99.2). Genes: tenA (NCTC10437_02838, A0A3S4VNB0), NCTC10437_01235 (A0A3S4VP17)
  4-amino-5-aminomethyl-2-methylpyrimidine + H2O = 4-amino-5-hydroxymethyl-2-methylpyrimidine + NH4(+) [RHEA:31799]
  thiamine + H2O = 5-(2-hydroxyethyl)-4-methylthiazole + 4-amino-5-hydroxymethyl-2-methylpyrimidine + H(+) [RHEA:17509]
